Arginine and proline metabolism in Paraburkholderia fungorum
Subsystem of Paraburkholderia_fungorum_MAG_06_testmultiplegenomes (TheMEMOLab/SalmonMicrobialGenomeAtlas_SMGA), a genome-scale metabolic model of Paraburkholderia fungorum. It holds 13 reactions and 13 genes.

1. acetylornithine transaminase, EC 2.6.1.11
   N(2)-acetyl-L-ornithine + 2-Oxoglutarate ⇌ 2-acetamido-5-oxopentanoate + L-glutamate  (cytosol)
   Genes: Paraburkholderia_fungorum_MAG_06__testmultiplegenomes.RAST.CDS.1793

2. glutamate 5-kinase, EC 2.7.2.11
   ATP + L-glutamate → ADP + L-Glutamate 5-phosphate  (cytosol)
   Genes: Paraburkholderia_fungorum_MAG_06__testmultiplegenomes.RAST.CDS.1307

3. Glutamate-5-semialdehyde dehydrogenase, reversible
   L-Glutamate 5-phosphate + H+ + NADPH ⇌ L-Glutamate 5-semialdehyde + NADP+ + phosphate  (cytosol)
   Genes: Paraburkholderia_fungorum_MAG_06__testmultiplegenomes.RAST.CDS.1375

4. ornithine transacetylase, EC 2.3.1.35
   N(2)-acetyl-L-ornithine + L-glutamate ⇌ N-acetyl-L-glutamate(2-) + Ornithine  (cytosol)
   Genes: Paraburkholderia_fungorum_MAG_06__testmultiplegenomes.RAST.CDS.1293

5. acetylglutamate kinase, EC 2.7.2.8
   N-acetyl-L-glutamate(2-) + ATP → N-acetyl-L-gamma-glutamyl phosphate(3-) + ADP  (cytosol)
   Genes: Paraburkholderia_fungorum_MAG_06__testmultiplegenomes.RAST.CDS.2195

6. allophanate hydrolase, EC 3.5.1.54
   Allophanate + H2O + 3 H+ → 2 CO2 + 2 Ammonium  (cytosol)
   Genes: Paraburkholderia_fungorum_MAG_06__testmultiplegenomes.RAST.CDS.437 and Paraburkholderia_fungorum_MAG_06__testmultiplegenomes.RAST.CDS.436

7. 2-dehydro-3-deoxy-phosphogluconate aldolase, EC 4.1.3.16, 4.1.3.42
   4-hydroxy-2-oxoglutarate(2-) ⇌ glyoxylate + Pyruvate  (cytosol)
   Genes: Paraburkholderia_fungorum_MAG_06__testmultiplegenomes.RAST.CDS.1381 and Paraburkholderia_fungorum_MAG_06__testmultiplegenomes.RAST.CDS.1381

8. L-ProlineNADP+ 5-oxidoreductase
   NADP+ + L-proline ⇌ 1-Pyrroline-5-carboxylate + 2 H+ + NADPH  (cytosol)
   Genes: Paraburkholderia_fungorum_MAG_06__testmultiplegenomes.RAST.CDS.1016

9. L-Proline,2-oxoglutarate:oxygen oxidoreductase (4-hydroxylating)
   2-Oxoglutarate + O2 + L-proline → trans-4-hydroxy-L-proline + CO2 + Succinate  (cytosol)
   Genes: Paraburkholderia_fungorum_MAG_06__testmultiplegenomes.RAST.CDS.2481

10. L-ProlineNAD+ 5-Oxidoreductase, EC 1.5.1.2, 1.5.99.8
   NAD+ + L-proline → 1-Pyrroline-5-carboxylate + 2 H+ + NADH  (cytosol)
   Genes: Paraburkholderia_fungorum_MAG_06__testmultiplegenomes.RAST.CDS.1016

11. Proline Dehydrogenase, EC 1.5.-.-, 1.5.99.8
   FAD + L-proline → 1-Pyrroline-5-carboxylate + FADH2 + H+  (cytosol)
   Genes: Paraburkholderia_fungorum_MAG_06__testmultiplegenomes.RAST.CDS.597 or Paraburkholderia_fungorum_MAG_06__testmultiplegenomes.RAST.CDS.317

12. Spermidine acetyltransferase, EC 2.3.1.57
   Acetyl-CoA + Spermidine → N(1)-acetylspermidinium(2+) + CoA + H+  (cytosol)
   Genes: Paraburkholderia_fungorum_MAG_06__testmultiplegenomes.RAST.CDS.68

13. Spermidine acetyltransferase (N8), EC 2.3.1.57, 2.6.1.29
   Acetyl-CoA + Spermidine → CoA + H+ + N(8)-acetylspermidinium(2+)  (cytosol)
   Genes: Paraburkholderia_fungorum_MAG_06__testmultiplegenomes.RAST.CDS.68